Organism: Nocardioides flavescens. Proteins placed by automatic annotation (unreviewed entries).

Sub-pathway: 2-hydroxy-3-oxobutyl phosphate from D-ribulose 5-phosphate
Step 1 of 1: 3,4-dihydroxy-2-butanone-4-phosphate synthase (EC 4.1.99.12); GTP cyclohydrolase II (EC 3.5.4.25). Genes: ribBA (GRQ65_14410, A0A6L7EYN0)
  D-ribulose 5-phosphate = (2S)-2-hydroxy-3-oxobutyl phosphate + formate + H(+) [RHEA:18457]
  GTP + 4 H2O = 2,5-diamino-6-hydroxy-4-(5-phosphoribosylamino)-pyrimidine + formate + 2 phosphate + 3 H(+) [RHEA:23704]

Sub-pathway: 5-amino-6-(D-ribitylamino)uracil from GTP
Step 2 of 4: diaminohydroxyphosphoribosylaminopyrimidine deaminase (EC 3.5.4.26); 5-amino-6-(5-phosphoribosylamino)uracil reductase (EC 1.1.1.193). Genes: ribD (GRQ65_14395, A0A6L7F0S5)
  2,5-diamino-6-hydroxy-4-(5-phosphoribosylamino)-pyrimidine + H2O + H(+) = 5-amino-6-(5-phospho-D-ribosylamino)uracil + NH4(+) [RHEA:21868]
  5-amino-6-(5-phospho-D-ribitylamino)uracil + NADP(+) = 5-amino-6-(5-phospho-D-ribosylamino)uracil + NADPH + H(+) [RHEA:17845]

Sub-pathway: riboflavin from 2-hydroxy-3-oxobutyl phosphate and 5-amino-6-(D-ribitylamino)uracil
Step 1 of 2: 6,7-dimethyl-8-ribityllumazine synthase (EC 2.5.1.78). Genes: ribH (GRQ65_14415, A0A6L7F130)
  (2S)-2-hydroxy-3-oxobutyl phosphate + 5-amino-6-(D-ribitylamino)uracil = 6,7-dimethyl-8-(1-D-ribityl)lumazine + phosphate + 2 H2O + H(+) [RHEA:26152]

Pathway: riboflavin biosynthesis (cofactor biosynthesis) in Nocardioides flavescens.
